One subsystem of 1891186.3 (emmamglass/ProbioticsAndWomensHealth), a genome-scale metabolic model of Vibrio aphrogenes: 18 reactions and 5 genes.
The model file names no subsystems; reactions are grouped by the subsystem or pathway that their identifiers have in BiGG, VMH, KEGG or MetaCyc, so a group may be only a fragment of its pathway.
The model names genes by KEGG entries, such as vtu:IX91_04820. These are probably homologs, not this organism's own genes.

reaction | equation | compartment | EC | gene rule | PMID
3-ketoacyl-CoA thiolase | 3-Oxododecanoyl-CoA + CoA <-> Acetyl-CoA + Decanoyl-CoA | cytosol | 2.3.1.16 | vtu:IX91_04820 or vni:VIBNI_A0031 | -
Acetyl-Coa C-Acyltransferase, Putative / 3-Ketoacyl-Coa Thiolase, Putative | Acetyl-CoA + Butyryl-CoA <-> 3-Oxohexanoyl-CoA + CoA | cytosol | 2.3.1.16, 2.3.1.9 | vtu:IX91_04820 or vni:VIBNI_A0031 | -
3-Hydroxyacyl-Coa Dehydrogenase (C6:0) | NADH + H+ + 3-Oxohexanoyl-CoA <-> NAD + (S)-Hydroxyhexanoyl-CoA | cytosol | 1.1.1.211, 1.1.1.35 | vfu:vfu_A02552 or van:VAA_00818 | -
Enoyl-Coa Hydratase (C6:0) | (S)-Hydroxyhexanoyl-CoA <-> H2O + (2E)-Hexenoyl-CoA | cytosol | 4.2.1.-, 4.2.1.17, 4.2.1.74 | vfu:vfu_A02552 or van:VAA_00818 or dex:HWD60_13890 | -
3-ketoacyl-CoA thiolase | 3-Oxopalmitoyl-CoA + CoA <-> Acetyl-CoA + Myristoyl-CoA | cytosol | 2.3.1.155, 2.3.1.16 | vtu:IX91_04820 or vni:VIBNI_A0031 | -
Acetyl-Coa C-Acyltransferase, Putative / 3-Ketoacyl-Coa Thiolase, Putative | Acetyl-CoA + Hexanoyl-CoA <-> 3-Oxooctanoyl-CoA + CoA | cytosol | 2.3.1.16 | vtu:IX91_04820 or vni:VIBNI_A0031 | -
3-Hydroxyacyl-Coa Dehydrogenase (C8:0) | NADH + H+ + 3-Oxooctanoyl-CoA <-> (S)-Hydroxyoctanoyl-CoA + NAD | cytosol | 1.1.1.211, 1.1.1.35 | vfu:vfu_A02552 or van:VAA_00818 | -
Enoyl-Coa Hydratase (C8:0) | (S)-Hydroxyoctanoyl-CoA <-> H2O + (2E)-Octenoyl-CoA | cytosol | 4.2.1.17, 4.2.1.74 | vfu:vfu_A02552 or van:VAA_00818 or dex:HWD60_13890 | -
3-ketoacyl-CoA thiolase | 3-Oxotetradecanoyl-CoA + CoA <-> Acetyl-CoA + Lauroyl-CoA | cytosol | 2.3.1.16 | vtu:IX91_04820 or vni:VIBNI_A0031 | -
3-ketoacyl-CoA thiolase | 3-Oxodecanoyl-CoA + CoA <-> Acetyl-CoA + Octanoyl-CoA | cytosol | 2.3.1.16 | vtu:IX91_04820 or vni:VIBNI_A0031 | -
Enoyl-Coa Hydratase (C10:0) | (S)-Hydroxydecanoyl-CoA <-> H2O + (2E)-Decenoyl-CoA | cytosol | 4.2.1.17, 4.2.1.74 | vfu:vfu_A02552 or van:VAA_00818 or dex:HWD60_13890 | -
3-Hydroxyacyl-Coa Dehydrogenase (C12:0) | NADH + H+ + 3-Oxododecanoyl-CoA <-> (S)-3-Hydroxydodecanoyl-CoA + NAD | cytosol | 1.1.1.211, 1.1.1.35 | vfu:vfu_A02552 or van:VAA_00818 | -
Enoyl-Coa Hydratase (C12:0) | (S)-3-Hydroxydodecanoyl-CoA <-> H2O + (2E)-Dodecenoyl-CoA | cytosol | 4.2.1.17, 4.2.1.74 | vfu:vfu_A02552 or van:VAA_00818 or dex:HWD60_13890 | -
3-Hydroxyacyl-Coa Dehydrogenase (C14:0) | NADH + H+ + 3-Oxotetradecanoyl-CoA <-> (S)-3-Hydroxytetradecanoyl-CoA + NAD | cytosol | 1.1.1.211, 1.1.1.35 | vfu:vfu_A02552 or van:VAA_00818 | -
Enoyl-Coa Hydratase (C14:0) | (S)-3-Hydroxytetradecanoyl-CoA <-> H2O + (2E)-Tetradecenoyl-CoA | cytosol | 4.2.1.17, 4.2.1.74 | vfu:vfu_A02552 or van:VAA_00818 or dex:HWD60_13890 | -
3-Hydroxyacyl-Coa Dehydrogenase (C16:0) | NADH + H+ + 3-Oxopalmitoyl-CoA <-> (S)-3-Hydroxyhexadecanoyl-CoA + NAD | cytosol | 1.1.1.211, 1.1.1.35 | vfu:vfu_A02552 or van:VAA_00818 | -
Enoyl-Coa Hydratase (C16:0) | (S)-3-Hydroxyhexadecanoyl-CoA <-> H2O + (2E)-Hexadecenoyl-CoA | cytosol | 4.2.1.17, 4.2.1.74 | vfu:vfu_A02552 or van:VAA_00818 or dex:HWD60_13890 | -
(3S)-3-Hydroxyacyl-CoA hydro-lyase | (S)-3-Hydroxyacyl-CoA <-> trans-2-Enoyl-CoA + H2O | cytosol | 4.2.1.-, 4.2.1.134, 4.2.1.17 | dex:HWD60_13890 | -

Subsystem: Fatty acid elongation